# Polb
Organism: Mus musculus (translated from human by orthology)
Identifier: Q8K409
Protein name: DNA polymerase beta

Regulation collected from pathway and interaction resources:
Xrcc1 (DNA repair protein XRCC1) activates Polb [HINT, HPRD, IntAct, Lit-BM-17, SPIKE, Wang; PMID 11467963, 11909950, 15107487, 15520167, 26496610, 29668892, 33961781, 8978692, 15367657, 25423885, 26186194, 16442856, 16713569]
Apc inhibits Polb [SPIKE, Wang; PMID 15548520, 17176113]
Prkca acts on Polb [HPRD, NetworKIN, PhosphoPoint; PMID 2040602, 17570479]
Prmt6 (Protein arginine N-methyltransferase 6) acts on Polb [dbPTM; PMID 16600869]
Recql4 activates Polb [SPIKE; PMID 19567405]
Stub1 (E3 ubiquitin-protein ligase CHIP) inhibits Polb [SPIKE; PMID 18313385]
Signalling regulators without a cited paper, each acts on Polb: Ep300 [iPTMnet]
Signalling regulators without a cited paper, each activates Polb: Lig3 [Wang]
Atf2 (Cyclic AMP-dependent transcription factor ATF-2) induces transcription of Polb [ExTRI, SIGNOR, TRRUST, DoRothEA confidence D; PMID 10518804, 12909347]
Myc (Myc proto-oncogene protein) induces transcription of Polb [DoRothEA-A, HTRI, HTRIdb, RegNetwork, TRED, DoRothEA confidence A; PMID 12695333]
Sp1 represses transcription of Polb [ExTRI, RegNetwork, TFactS, TRED, TRRD, DoRothEA confidence A; PMID 11032023]
Transcription factors without a cited paper, each induces transcription of Polb: Tcf3 [KEGG-MEDICUS]
Methylation at Arg83 by Prmt6 [dbPTM; PMID 16600869]
Methylation at Arg152 by Prmt6 [dbPTM; PMID 16600869]
Binding partners, no direction known: Apex1 [HINT, HPRD, Lit-BM-17, SPIKE; PMID 17803946, 9207062]; Hap1 [SPIKE; PMID 9207062]; Hmgb1 [SPIKE; PMID 17803946]; Kat7 [HPRD, SPIKE; PMID 16169070]; Neil1 [SPIKE; PMID 15260972]; Pcna [HINT, HPRD, LMPID; PMID 12063248, 25184665]; Pnkp [HINT, Lit-BM-17; PMID 11163244, 33961781, 26186194]; Taf1d [HPRD, Lit-BM-17; PMID 15520167]; Tle1 [HPRD, SPIKE; PMID 16169070]